Organism: Methylorubrum salsuginis. Proteins placed by automatic annotation (unreviewed entries).

Member: pyrroloquinoline-quinone synthase (EC 1.3.3.11). Genes: pqqC (SAMN04488125_10649, A0A1I4DIA2)
  6-(2-amino-2-carboxyethyl)-7,8-dioxo-1,2,3,4,7,8-hexahydroquinoline-2,4-dicarboxylate + 3 O2 = pyrroloquinoline quinone + 2 H2O2 + 2 H2O + H(+) [RHEA:10692]
Member: PqqA peptide cyclase (EC 1.21.98.4). Genes: pqqE (SAMN04488125_10650, A0A1I4DKJ1)
  [PQQ precursor protein] + S-adenosyl-L-methionine = E-Y cross-linked-[PQQ precursor protein] + 5'-deoxyadenosine + L-methionine + H(+) [RHEA:56836]
Other members. Genes: pqqB (SAMN04488125_10648, A0A1I4DI83)

Pathway: pyrroloquinoline quinone biosynthesis (cofactor biosynthesis) in Methylorubrum salsuginis.
